Pathway: Novobiocin biosynthesis - Xenorhabdus taiwanensis
KEGG pathway xta00401
Organism: Xenorhabdus taiwanensis (Prokaryotes > Bacteria > Enterobacteria > Xenorhabdus)
Derived from the reference map by orthology, which does not show that the pathway is active here.
Only part of this genome's gene assignments is listed here.
Class: Metabolism > Biosynthesis of other secondary metabolites

Reactions
  L-Tyrosine <=> 3-(4-Hydroxyphenyl)pyruvate. L-Tyrosine + 2-Oxoglutarate <=> 3-(4-Hydroxyphenyl)pyruvate + L-Glutamate (R00734, EC 2.6.1.1). Catalysed by aspartate aminotransferase: TCT1_13100.
